Nutrient uptake > sulfur assimilation > sulfate assimilation > Fd-dependent sulfite reductase (SIR)
Carpinus fangiana, MapMan bin assignment (PLAZA 5.0)

Identifier: 25.2.1.4
Parent bin: Nutrient uptake > sulfur assimilation > sulfate assimilation

Genes assigned to this bin (2):
- Cfa009782
- Cfa022271
